Organism: Aquamicrobium lusatiense. Proteins placed by automatic annotation (unreviewed entries).

Sub-pathway: L-alanine and anthranilate from L-kynurenine
Step 1 of 1: kynureninase (EC 3.7.1.3). Genes: kynU (HNR59_000359, A0A7W9VSQ3)
  L-kynurenine + H2O = anthranilate + L-alanine + H(+) [RHEA:16813]
  3-hydroxy-L-kynurenine + H2O = 3-hydroxyanthranilate + L-alanine + H(+) [RHEA:25143]

Pathway: L-kynurenine degradation (amino-acid degradation) in Aquamicrobium lusatiense.
